Glycolysis in Streptomyces roseus

Class: Carbohydrate degradation. Proteins placed by automatic annotation (unreviewed entries).

Sub-pathway: D-glyceraldehyde 3-phosphate and glycerone phosphate from D-glucose
Step 2 of 4: glucose-6-phosphate isomerase (EC 5.3.1.9). Genes: pgi (ACS04_12815, A0A0J7AJS8)
  alpha-D-glucose 6-phosphate = beta-D-fructose 6-phosphate [RHEA:11816]
Step 3 of 4: diphosphate--fructose-6-phosphate 1-phosphotransferase (EC 2.7.1.90). Genes: pfp (ACS04_32900, A0A0J6XGJ1)
  beta-D-fructose 6-phosphate + diphosphate = beta-D-fructose 1,6-bisphosphate + phosphate + H(+) [RHEA:13613]
Step 3 of 4: 6-phosphofructokinase (EC 2.7.1.11). Genes: pfkA (ACS04_13525, A0A0J6XPX8), pfkA (ACS04_01950, A0A0J7AQC5)
  beta-D-fructose 6-phosphate + ATP = beta-D-fructose 1,6-bisphosphate + ADP + H(+) [RHEA:16109]
Step 4 of 4: fructose-bisphosphate aldolase (EC 4.1.2.13). Genes: ACS04_03085 (A0A0J6XT02)
  beta-D-fructose 1,6-bisphosphate = D-glyceraldehyde 3-phosphate + dihydroxyacetone phosphate [RHEA:14729]

Sub-pathway: D-glyceraldehyde 3-phosphate from glycerone phosphate
Step 1 of 1: triose-phosphate isomerase (EC 5.3.1.1). Genes: tpiA (ACS04_12800, A0A0J6XRF6)
  D-glyceraldehyde 3-phosphate = dihydroxyacetone phosphate [RHEA:18585]

Sub-pathway: pyruvate from D-glyceraldehyde 3-phosphate
Step 2 of 5: phosphoglycerate kinase (EC 2.7.2.3). Genes: pgk (ACS04_12795, A0A0J6XSW0)
  (2R)-3-phosphoglycerate + ATP = (2R)-3-phospho-glyceroyl phosphate + ADP [RHEA:14801]
Step 3 of 5: phosphoglycerate mutase (2,3-diphosphoglycerate-dependent) (EC 5.4.2.11); phosphoglycerate mutase (2,3-diphosphoglycerate-independent) (EC 5.4.2.12). Genes: gpmA (ACS04_07465, A0A0J6XUM2)
  (2R)-2-phosphoglycerate = (2R)-3-phosphoglycerate [RHEA:15901]
Step 4 of 5: phosphopyruvate hydratase (EC 4.2.1.11). Genes: eno (ACS04_25565, A0A0J6XGH4)
  (2R)-2-phosphoglycerate = phosphoenolpyruvate + H2O [RHEA:10164]
Step 5 of 5: pyruvate kinase (EC 2.7.1.40). Genes: ACS04_18720 (A0A0J6XJT3), ACS04_01935 (A0A0J6XXF9)
  pyruvate + ATP = phosphoenolpyruvate + ADP + H(+) [RHEA:18157]
